AMP biosynthesis via de novo pathway in Aspergillus calidoustus

Class: Purine metabolism. Proteins placed by automatic annotation (unreviewed entries).

Sub-pathway: AMP from IMP
Step 1 of 2: adenylosuccinate synthase (EC 6.3.4.4). Genes: ASPCAL09121 (A0A0U5GUD0), ASPCAL09122 (A0A0U5HLK4)
  IMP + L-aspartate + GTP = N(6)-(1,2-dicarboxyethyl)-AMP + GDP + phosphate + 2 H(+) [RHEA:15753]
Step 2 of 2: adenylosuccinate lyase (EC 4.3.2.2). Genes: ASPCAL00344 (A0A0U5C0V2)
  (2S)-2-[5-amino-1-(5-phospho-beta-D-ribosyl)imidazole-4-carboxamido]succinate = 5-amino-1-(5-phospho-beta-D-ribosyl)imidazole-4-carboxamide + fumarate [RHEA:23920]
  N(6)-(1,2-dicarboxyethyl)-AMP = fumarate + AMP [RHEA:16853]
